# Glycerophospholipid metabolism - Perognathus longimembris pacificus (Pacific pocket mouse)
KEGG pathway plop00564
Organism: Perognathus longimembris pacificus (Pacific pocket mouse) (Eukaryotes > Animals > Mammals > Rodents)
Derived from the reference map by orthology, which does not show that the pathway is active here.
Class: Metabolism > Lipid metabolism

[Phosphatidylcholine (PC) biosynthesis, choline => PC (module M00090, complete in this genome)]
1. Choline => Choline phosphate. ATP + Choline <=> ADP + Choline phosphate (R01021, EC 2.7.1.32). Catalysed by choline/ethanolamine kinase: Chkb (125356805), Chka (125361321).
2. Choline phosphate => CDP-choline. CTP + Choline phosphate <=> Diphosphate + CDP-choline (R01890, EC 2.7.7.15). Catalysed by choline-phosphate cytidylyltransferase: Pcyt1b (125343823), Pcyt1a (125351809).
3. CDP-choline => Phosphatidylcholine. CDP-choline + 1,2-Diacyl-sn-glycerol <=> CMP + Phosphatidylcholine (R01321, EC 2.7.8.2). Catalysed by diacylglycerol cholinephosphotransferase: Chpt1 (125359511); choline/ethanolamine phosphotransferase: Cept1 (125355409).

[Phosphatidylcholine (PC) biosynthesis, PE => PC (module M00091, complete in this genome)]
1. Phosphatidylethanolamine => Phosphatidyl-N-methylethanolamine. S-Adenosyl-L-methionine + Phosphatidylethanolamine <=> S-Adenosyl-L-homocysteine + Phosphatidyl-N-methylethanolamine (R02056, EC 2.1.1.17). Catalysed by phosphatidylethanolamine/phosphatidyl-N-methylethanolamine N-methyltransferase: Pemt (125365494).
2. Phosphatidyl-N-methylethanolamine => Phosphatidyl-N-dimethylethanolamine. S-Adenosyl-L-methionine + Phosphatidyl-N-methylethanolamine <=> S-Adenosyl-L-homocysteine + Phosphatidyl-N-dimethylethanolamine (R03424, EC 2.1.1.71). Catalysed by phosphatidylethanolamine/phosphatidyl-N-methylethanolamine N-methyltransferase: Pemt.
3. Phosphatidyl-N-dimethylethanolamine => Phosphatidylcholine. S-Adenosyl-L-methionine + Phosphatidyl-N-dimethylethanolamine <=> S-Adenosyl-L-homocysteine + Phosphatidylcholine (R01320, EC 2.1.1.71). Catalysed by phosphatidylethanolamine/phosphatidyl-N-methylethanolamine N-methyltransferase: Pemt.

[Phosphatidylethanolamine (PE) biosynthesis, ethanolamine => PE (module M00092, complete in this genome)]
1. Ethanolamine => Ethanolamine phosphate. ATP + Ethanolamine <=> ADP + Ethanolamine phosphate (R01468, EC 2.7.1.82). Catalysed by ethanolamine kinase: Etnk1 (125342929), Etnk2 (125359421); choline/ethanolamine kinase: Chkb, Chka.
2. Ethanolamine phosphate => CDP-ethanolamine. CTP + Ethanolamine phosphate <=> Diphosphate + CDP-ethanolamine (R02038, EC 2.7.7.14). Catalysed by ethanolamine-phosphate cytidylyltransferase: Pcyt2 (125365241).
3. CDP-ethanolamine => Phosphatidylethanolamine. CDP-ethanolamine + 1,2-Diacyl-sn-glycerol <=> CMP + Phosphatidylethanolamine (R02057, EC 2.7.8.1). Catalysed by ethanolaminephosphotransferase: Selenoi (125356659); choline/ethanolamine phosphotransferase: Cept1.

[Phosphatidylethanolamine (PE) biosynthesis, PA => PS => PE (module M00093, partly present)]
1. Phosphatidate => CDP-diacylglycerol. CTP + Phosphatidate <=> Diphosphate + CDP-diacylglycerol (R01799, EC 2.7.7.41). Catalysed by phosphatidate cytidylyltransferase: Cds2 (125353287), Cds1 (125364706).
2. CDP-diacylglycerol => Phosphatidylserine. Reaction R01800. No gene is listed for this step.
3. Phosphatidylserine => Phosphatidylethanolamine. Phosphatidylserine <=> Phosphatidylethanolamine + CO2 (R02055, EC 4.1.1.65). Catalysed by phosphatidylserine decarboxylase: Pisd (125349308).

[Further reactions]
* Choline => Acetylcholine. Acetyl-CoA + Choline <=> CoA + Acetylcholine (R01023, EC 2.3.1.6). Catalysed by choline O-acetyltransferase: Chat (125345031).
* Acetylcholine => Choline. Acetylcholine + H2O <=> Choline + Acetate (R01026, EC 3.1.1.7). Catalysed by acetylcholinesterase: Ache (125367790).
* Choline phosphate => Choline. Choline phosphate + H2O <=> Choline + Orthophosphate (R06871, EC 3.1.3.75). Catalysed by phosphoethanolamine/phosphocholine phosphatase: Phospho1 (125365468).
* Phosphatidylcholine => Phosphatidate. Phosphatidylcholine + H2O <=> Phosphatidate + Choline (R01310, EC 3.1.4.4). Catalysed by phospholipase D1/2: Pld1 (125351980), Pld2 (125365880); phospholipase D3/4: Pld3 (125338978).
* Phosphatidate => 1,2-Diacyl-sn-glycerol. Phosphatidate + H2O <=> 1,2-Diacyl-sn-glycerol + Orthophosphate (R02239, EC 3.1.3.4). Catalysed by phospholipid phosphatase: Plpp2 (125348549), Plpp3 (125355210), Plpp1 (125367813); phosphatidate phosphatase LPIN: Lpin3 (125353675), Lpin1 (125356727), Lpin2 (125364208); diacylglycerol diphosphate phosphatase / phosphatidate phosphatase: Plpp5 (125339242), Plpp4 (125342596).
* 1,2-Diacyl-sn-glycerol => Phosphatidate. ATP + 1,2-Diacyl-sn-glycerol <=> ADP + Phosphatidate (R02240, EC 2.7.1.107). Catalysed by diacylglycerol kinase (ATP): Dgkk (125343116), Dgkb (125345807), Dgki (125347186), Dgkh (125348240), Dgkd (125350165), Dgkg (125351905), Dgkz (125361212), Dgka (125363153), Dgkq (125364474), Dgke (125365798).
* Phosphatidylcholine => 1-Acyl-sn-glycero-3-phosphocholine. Phosphatidylcholine + H2O <=> 1-Acyl-sn-glycero-3-phosphocholine + Fatty acid (R01315, EC 3.1.1.4). Catalysed by secretory phospholipase A2: 125341073, Pla2g12b (125346445), Pla2g1b (125347972), Pla2g3 (125349297), Pla2g2a (125354232), Pla2g5 (125354233), Pla2g2c (125354234), Pla2g2d (125354236), Pla2g2e (125355640), Pla2g2f (125355642); phospholipase B1, membrane-associated: Plb1 (125356606); cytosolic phospholipase A2: Pla2g4f (125340442), Pla2g4e (125340633), Pla2g4b (125340635), Pla2g4d (125340742), Pla2g4a (125359009), Pla2g4c (125368091); calcium-independent phospholipase A2: Pla2g6 (125347216); HRAS-like suppressor 3: 125362128.
* 1-Acyl-sn-glycero-3-phosphocholine => Phosphatidylcholine. Acyl-CoA + 1-Acyl-sn-glycero-3-phosphocholine <=> CoA + Phosphatidylcholine (R01318, EC 2.3.1.23). Catalysed by lysophosphatidylcholine acyltransferase / lyso-PAF acetyltransferase: 125355749, Lpcat2 (125358444), Lpcat1 (125367693); lysophospholipid acyltransferase: Lpcat4 (125340892).
* Phosphatidylcholine => 2-Acyl-sn-glycero-3-phosphocholine. Phosphatidylcholine + H2O <=> 2-Acyl-sn-glycero-3-phosphocholine + Fatty acid (R01316, EC 3.1.1.32). Catalysed by HRAS-like suppressor 3: 125362128.
* Phosphatidylcholine => 1-Acyl-sn-glycero-3-phosphocholine. Phosphatidylcholine + Sterol <=> 1-Acyl-sn-glycero-3-phosphocholine + Steryl ester (R02114, EC 2.3.1.43). Catalysed by lecithin-cholesterol acyltransferase: Lcat (125358270).
* 1-Acyl-sn-glycero-3-phosphocholine => sn-Glycero-3-phosphocholine. 1-Acyl-sn-glycero-3-phosphocholine + H2O <=> sn-Glycero-3-phosphocholine + Fatty acid (R02746, EC 3.1.1.5). Catalysed by lysophospholipase I: 125351727, Lypla1 (125360651); lysophospholipase III: Pla2g15 (125358262); phospholipase B1, membrane-associated: Plb1; lysophospholipid hydrolase: Pnpla6 (125348698), Pnpla7 (125351852).
* sn-Glycero-3-phosphocholine => sn-Glycerol 3-phosphate + Choline. sn-Glycero-3-phosphocholine + H2O <=> Choline + sn-Glycerol 3-phosphate (R01030, EC 3.1.4.2). Catalysed by glycerophosphocholine phosphodiesterase GPCPD1: Gpcpd1 (125353282); glycerophosphocholine phosphodiesterase: Gdpd5 (125362292).
* sn-Glycerol 3-phosphate <=> Glycerone phosphate. sn-Glycerol 3-phosphate + NAD+ <=> Glycerone phosphate + NADH + H+ (R00842, EC 1.1.1.8). Catalysed by glycerol-3-phosphate dehydrogenase (NAD+): Gpd1l (125353135), Gpd1 (125364926).
* Glycerone phosphate => Acylglycerone phosphate. Acyl-CoA + Glycerone phosphate <=> CoA + Acylglycerone phosphate (R01013, EC 2.3.1.42). Catalysed by glyceronephosphate O-acyltransferase: Gnpat (125366817).
* 1-Acyl-sn-glycerol 3-phosphate => Phosphatidate. Phosphatidate + CoA <=> 1-Acyl-sn-glycerol 3-phosphate + Acyl-CoA (R02241, EC 2.3.1.51). Catalysed by lysophosphatidate acyltransferase: Agpat2 (125351130), Agpat1 (125352741); lysocardiolipin and lysophospholipid acyltransferase: Lclat1 (125356594); lysophospholipid acyltransferase 1/2: 125341194, Mboat1 (125352981), Mboat2 (125356752); lysophosphatidic acid acyltransferase / lysophosphatidylinositol acyltransferase: Agpat4 (125357472); lysophosphatidiate acyltransferase: Agpat5 (125339341).
* sn-Glycerol 3-phosphate <=> Glycerone phosphate. sn-Glycerol 3-phosphate + FAD <=> Glycerone phosphate + FADH2 (R00848, EC 1.1.5.3). Catalysed by glycerol-3-phosphate dehydrogenase: Gpd2 (125350656).
* sn-Glycerol 3-phosphate => 1-Acyl-sn-glycerol 3-phosphate. sn-Glycerol 3-phosphate + Acyl-CoA <=> 1-Acyl-sn-glycerol 3-phosphate + CoA (R00851, EC 2.3.1.15). Catalysed by glycerol-3-phosphate O-acyltransferase 1/2: Gpam (125346059), Gpat2 (125356072); glycerol-3-phosphate O-acyltransferase 3/4: Gpat4 (125339263), 125352404, Gpat3 (125364427).
* CDP-glycerol => sn-Glycerol 3-phosphate. CDP-glycerol + H2O <=> CMP + sn-Glycerol 3-phosphate (R00855, EC 3.6.1.16). Catalysed by manganese-dependent ADP-ribose/CDP-alcohol diphosphatase: Adprm (125366414).
* Phosphatidylcholine => Phosphatidylserine. Phosphatidylcholine + L-Serine <=> Phosphatidylserine + Choline (R07377). Catalysed by phosphatidylserine synthase 1: Ptdss1 (125360422).
* Phosphatidylserine => 2-Acyl-sn-glycero-3-phosphoserine. Phosphatidylserine + H2O <=> 2-Acyl-sn-glycero-3-phosphoserine + Fatty acid (R04034, EC 3.1.1.111, 3.1.1.32). Catalysed by phosphatidylserine sn-1 acylhydrolase: Pla1a (125351731); HRAS-like suppressor 3: 125362128.
* 2-Acyl-sn-glycero-3-phosphocholine => sn-Glycero-3-phosphocholine. 2-Acyl-sn-glycero-3-phosphocholine + H2O <=> sn-Glycero-3-phosphocholine + Fatty acid (R02747, EC 3.1.1.5). Catalysed by lysophospholipase II: Lypla2 (125354718); phospholipase B1, membrane-associated: Plb1; lysophospholipid hydrolase: Pnpla6, Pnpla7.
* Phosphatidylethanolamine => Phosphatidate. Phosphatidylethanolamine + H2O <=> Ethanolamine + Phosphatidate (R02051, EC 3.1.4.4). Catalysed by phospholipase D1/2: Pld1, Pld2; phospholipase D3/4: Pld3.
* Phosphatidylethanolamine => Ethanolamine phosphate + 1,2-Diacyl-sn-glycerol. Phosphatidylethanolamine + H2O <=> 1,2-Diacyl-sn-glycerol + Ethanolamine phosphate (R02052, EC 3.1.4.62). Catalysed by sphingomyelin synthase / ceramide phosphoethanolamine synthase / phosphatidylethanolamine phospholipase C: Sgms2 (125341416), Sgms1 (125346323); ceramide phosphoethanolamine synthase / phosphatidylethanolamine phospholipase C: Samd8 (125346490).
* Ethanolamine phosphate => Acetaldehyde. Ethanolamine phosphate + H2O <=> Acetaldehyde + Ammonia + Orthophosphate (R00748, EC 4.2.3.2). Catalysed by ethanolamine-phosphate phospho-lyase: Etnppl (125341561).
* Ethanolamine phosphate => Ethanolamine. Ethanolamine phosphate + H2O <=> Ethanolamine + Orthophosphate (R06870, EC 3.1.3.75). Catalysed by phosphoethanolamine/phosphocholine phosphatase: Phospho1.
* Phosphatidylethanolamine => 1-Acyl-sn-glycero-3-phosphoethanolamine. Phosphatidylethanolamine + H2O <=> 1-Acyl-sn-glycero-3-phosphoethanolamine + Fatty acid (R02053, EC 3.1.1.4). Catalysed by secretory phospholipase A2: 125341073, Pla2g12b, Pla2g1b, Pla2g3, Pla2g2a, Pla2g5, Pla2g2c, Pla2g2d, Pla2g2e, Pla2g2f; phospholipase B1, membrane-associated: Plb1; cytosolic phospholipase A2: Pla2g4f, Pla2g4e, Pla2g4b, Pla2g4d, Pla2g4a, Pla2g4c; calcium-independent phospholipase A2: Pla2g6; HRAS-like suppressor 3: 125362128.
* 1-Acyl-sn-glycero-3-phosphoethanolamine => sn-Glycero-3-phosphoethanolamine. 1-Acyl-sn-glycero-3-phosphoethanolamine + H2O <=> Fatty acid + sn-Glycero-3-phosphoethanolamine (R03416, EC 3.1.1.5). Catalysed by lysophospholipase I: 125351727, Lypla1; phospholipase B1, membrane-associated: Plb1; lysophospholipid hydrolase: Pnpla6, Pnpla7.
* sn-Glycero-3-phosphoethanolamine => Ethanolamine + sn-Glycerol 3-phosphate. sn-Glycero-3-phosphoethanolamine + H2O <=> Ethanolamine + sn-Glycerol 3-phosphate (R01470, EC 3.1.4.2). Catalysed by glycerophosphocholine phosphodiesterase GPCPD1: Gpcpd1; glycerophosphocholine phosphodiesterase: Gdpd5.
* 1-Acyl-sn-glycero-3-phosphoethanolamine => Phosphatidylethanolamine. Phosphatidylethanolamine + CoA <=> 1-Acyl-sn-glycero-3-phosphoethanolamine + Acyl-CoA (R04480, EC 2.3.1.23). Catalysed by lysophospholipid acyltransferase: Lpcat4; lysophospholipid acyltransferase 1/2: 125341194, Mboat1, Mboat2.
* Phosphatidylethanolamine => 2-Acyl-sn-glycero-3-phosphoethanolamine. Phosphatidylethanolamine + H2O <=> 2-Acyl-sn-glycero-3-phosphoethanolamine + Fatty acid (R02054, EC 3.1.1.32). Catalysed by HRAS-like suppressor 3: 125362128.
* 2-Acyl-sn-glycero-3-phosphoethanolamine => sn-Glycero-3-phosphoethanolamine. 2-Acyl-sn-glycero-3-phosphoethanolamine + H2O <=> Fatty acid + sn-Glycero-3-phosphoethanolamine (R03417, EC 3.1.1.5). Catalysed by lysophospholipase II: Lypla2; phospholipase B1, membrane-associated: Plb1; lysophospholipid hydrolase: Pnpla6, Pnpla7.
* Phosphatidylethanolamine => Phosphatidylserine. Phosphatidylethanolamine + L-Serine <=> Phosphatidylserine + Ethanolamine (R07376, EC 2.7.8.29). Catalysed by phosphatidylserine synthase 2: Ptdss2 (125362331).
* CDP-diacylglycerol => Phosphatidylglycerophosphate. CDP-diacylglycerol + sn-Glycerol 3-phosphate <=> CMP + Phosphatidylglycerophosphate (R01801, EC 2.7.8.5). Catalysed by CDP-diacylglycerol---glycerol-3-phosphate 3-phosphatidyltransferase: Pgs1 (125365403).
* CDP-diacylglycerol + Phosphatidylglycerol => Cardiolipin. Phosphatidylglycerol + CDP-diacylglycerol <=> Cardiolipin + CMP (R02030, EC 2.7.8.41). Catalysed by cardiolipin synthase (CMP-forming): Crls1 (125353278).
* Monolysocardiolipin => Cardiolipin. Acyl-CoA + Monolysocardiolipin <=> CoA + Cardiolipin (R09037, EC 2.3.1.-). Catalysed by monolysocardiolipin acyltransferase: Tafazzin (125343890); lysocardiolipin and lysophospholipid acyltransferase: Lclat1.
* CDP-diacylglycerol => 1-Phosphatidyl-D-myo-inositol. CDP-diacylglycerol + myo-Inositol <=> CMP + 1-Phosphatidyl-D-myo-inositol (R01802, EC 2.7.8.11). Catalysed by CDP-diacylglycerol--inositol 3-phosphatidyltransferase: Cdipt (125340797).
* 1-Acylglycerophosphoinositol => 1-Phosphatidyl-D-myo-inositol. Acyl-CoA + 1-Acylglycerophosphoinositol <=> CoA + 1-Phosphatidyl-D-myo-inositol (R09034, EC 2.3.1.-). Catalysed by lysocardiolipin and lysophospholipid acyltransferase: Lclat1; lysophospholipid acyltransferase 7: Mboat7 (125339082); lysophosphatidic acid acyltransferase / lysophosphatidylinositol acyltransferase: Agpat4.
* 1-Acyl-sn-glycero-3-phosphoserine => Phosphatidylserine. Acyl-CoA + 1-Acyl-sn-glycero-3-phosphoserine <=> CoA + Phosphatidylserine (R09035, EC 2.3.1.-). Catalysed by lysophospholipid acyltransferase: Lpcat4; lysophospholipid acyltransferase 1/2: 125341194, Mboat1, Mboat2.
* 1-Acyl-sn-glycero-3-phosphoglycerol => Phosphatidylglycerol. Acyl-CoA + 1-Acyl-sn-glycero-3-phosphoglycerol <=> CoA + Phosphatidylglycerol (R09036, EC 2.3.1.-). Catalysed by lysophosphatidylcholine acyltransferase / lyso-PAF acetyltransferase: 125355749, Lpcat2, Lpcat1; lysophospholipid acyltransferase: Lpcat4; lysocardiolipin and lysophospholipid acyltransferase: Lclat1; lysophosphatidylglycerol acyltransferase 1: Lpgat1 (125359214).

[Modules complete in this genome]
* Phosphatidylcholine (PC) biosynthesis, choline => PC (M00090)
* Phosphatidylcholine (PC) biosynthesis, PE => PC (M00091)
* Phosphatidylethanolamine (PE) biosynthesis, ethanolamine => PE (M00092)
